Pentose phosphate pathway in Allopusillimonas soli

Class: Carbohydrate degradation. Proteins placed by automatic annotation (unreviewed entries).

Sub-pathway: D-ribose 5-phosphate from D-ribulose 5-phosphate (non-oxidative stage)
Step 1 of 1: ribose-5-phosphate isomerase (EC 5.3.1.6). Genes: rpiA (H0A68_16390, A0A853FEH2)
  aldehydo-D-ribose 5-phosphate = D-ribulose 5-phosphate [RHEA:14657]

Sub-pathway: D-glyceraldehyde 3-phosphate and beta-D-fructose 6-phosphate from D-ribose 5-phosphate and D-xylulose 5-phosphate (non-oxidative stage)
Step 2 of 3: transaldolase (EC 2.2.1.2). Genes: tal (H0A68_16930, A0A853FFB2)
  D-sedoheptulose 7-phosphate + D-glyceraldehyde 3-phosphate = D-erythrose 4-phosphate + beta-D-fructose 6-phosphate [RHEA:17053]

Sub-pathway: D-ribulose 5-phosphate from D-glucose 6-phosphate (oxidative stage)
Step 1 of 3: glucose-6-phosphate dehydrogenase (NADP(+)) (EC 1.1.1.49); glucose-6-phosphate dehydrogenase [NAD(P)(+)] (EC 1.1.1.363). Genes: zwf (H0A68_07765, A0A853F9W1), zwf (H0A68_15135, A0A853FEV5)
  D-glucose 6-phosphate + NADP(+) = 6-phospho-D-glucono-1,5-lactone + NADPH + H(+) [RHEA:15841]
Step 2 of 3: 6-phosphogluconolactonase (EC 3.1.1.31). Genes: pgl (H0A68_15130, A0A853FE60)
  6-phospho-D-glucono-1,5-lactone + H2O = 6-phospho-D-gluconate + H(+) [RHEA:12556]

Not placed at a step:
Other members. Genes: gnd (H0A68_07770, A0A853FAF7)
